One subsystem of AGORA2 Bacillus altitudinis 41KF2b, a genome-scale metabolic model of Bacillus altitudinis 41KF2b, version 2.01: 161 reactions and 24 genes (part 2 of 2).

81. isotetradecanoyl-CDPdiacylglycerolsn-glycerol-3-phosphate 3-phosphatidyltransferase, EC 2.7.8.5
   CDP-1,2-diisotetradecanoylglycerol (12-methyl-tridecanoyl, iso-C14) + Glycerol 3-phosphate => CMP + H+ + Phosphatidylglycerophosphate (12-methyltridecanoyl, iso-C14)  (cytosol)
   Genes: g.239788.CDS.612

82. isopentadecanoyl-glycerol-3-phosphate O-acyltransferase, EC 2.3.1.15
   Glycerol 3-phosphate + H+ + fa3coa,Iso-C15:0 CoA Isopentadecanoyl-CoA => 1-isopentadecanoyl-sn-glycerol 3-phosphate (13-methyl-tetradecanoyl, iso-C15) + CoA  (cytosol)
   Genes: g.239788.CDS.596 and (g.239788.CDS.814 or g.239788.CDS.938)

83. isopentadecanoyl-1-acylglycerol-3-phosphate O-acyltransferase, EC 2.3.1.51
   1-isopentadecanoyl-sn-glycerol 3-phosphate (13-methyl-tetradecanoyl, iso-C15) + fa3coa,Iso-C15:0 CoA Isopentadecanoyl-CoA => CoA + H+ + 1,2-diisopentadecanoyl-sn-glycerol 3-phosphate (13-methyl-tetradecanoyl, iso-C15)  (cytosol)
   Genes: g.239788.CDS.2717

84. isopentadecanoyl-phosphatidate cytidylyltransferase, EC 2.7.7.41
   CTP + H+ + 1,2-diisopentadecanoyl-sn-glycerol 3-phosphate (13-methyl-tetradecanoyl, iso-C15) => CDP-1,2-diisopentadecanoylglycerol (13-methyl-tetradecanoyl, iso-C15) + Diphosphate  (cytosol)
   Genes: g.239788.CDS.367

85. isopentadecanoyl-CDPdiacylglycerolsn-glycerol-3-phosphate 3-phosphatidyltransferase, EC 2.7.8.5
   CDP-1,2-diisopentadecanoylglycerol (13-methyl-tetradecanoyl, iso-C15) + Glycerol 3-phosphate => CMP + H+ + Phosphatidylglycerophosphate (13-methyltetradecanoyl, iso-C15)  (cytosol)
   Genes: g.239788.CDS.612

86. isohexadecanoyl-glycerol-3-phosphate O-acyltransferase, EC 2.3.1.15
   Glycerol 3-phosphate + H+ + fa6coa,Iso-C16:0 CoA Isohexadecanoyl-CoA => 1-isohexadecanoyl-sn-glycerol 3-phosphate (14-methyl-pentadecanoyl, iso-C16) + CoA  (cytosol)
   Genes: g.239788.CDS.596 and (g.239788.CDS.938 or g.239788.CDS.814)

87. isohexadecanoyl-1-acylglycerol-3-phosphate O-acyltransferase, EC 2.3.1.51
   1-isohexadecanoyl-sn-glycerol 3-phosphate (14-methyl-pentadecanoyl, iso-C16) + fa6coa,Iso-C16:0 CoA Isohexadecanoyl-CoA => CoA + H+ + 1,2-diisohexadecanoyl-sn-glycerol 3-phosphate (14-methyl-pentadecanoyl, iso-C16)  (cytosol)
   Genes: g.239788.CDS.2717

88. isohexadecanoyl-phosphatidate cytidylyltransferase, EC 2.7.7.41
   CTP + H+ + 1,2-diisohexadecanoyl-sn-glycerol 3-phosphate (14-methyl-pentadecanoyl, iso-C16) => CDP-1,2-diisohexadecanoylglycerol (14-methyl-pentadecanoyl, iso-C16) + Diphosphate  (cytosol)
   Genes: g.239788.CDS.367

89. isohexadecanoyl-CDPdiacylglycerolsn-glycerol-3-phosphate 3-phosphatidyltransferase, EC 2.7.8.5
   CDP-1,2-diisohexadecanoylglycerol (14-methyl-pentadecanoyl, iso-C16) + Glycerol 3-phosphate => CMP + H+ + Phosphatidylglycerophosphate (14-methylpentadecanoyl, iso-C16)  (cytosol)
   Genes: g.239788.CDS.612

90. isoheptadecanoyl-glycerol-3-phosphate O-acyltransferase, EC 2.3.1.15
   Glycerol 3-phosphate + fa11coa, Iso-C17:0 CoA Isoheptadecanoyl-CoA => 1-isoheptadecanoyl-sn-glycerol 3-phosphate (15-methyl-hexadecanoyl, iso-C17) + CoA  (cytosol)
   Genes: g.239788.CDS.596 and (g.239788.CDS.814 or g.239788.CDS.938)

91. isoheptadecanoyl-1-acylglycerol-3-phosphate O-acyltransferase, EC 2.3.1.51
   1-isoheptadecanoyl-sn-glycerol 3-phosphate (15-methyl-hexadecanoyl, iso-C17) + fa11coa, Iso-C17:0 CoA Isoheptadecanoyl-CoA => CoA + 1,2-diisoheptadecanoyl-sn-glycerol 3-phosphate (15-methyl-hexadecanoyl, iso-C17)  (cytosol)
   Genes: g.239788.CDS.2717

92. isoheptadecanoyl-phosphatidate cytidylyltransferase, EC 2.7.7.41
   CTP + H+ + 1,2-diisoheptadecanoyl-sn-glycerol 3-phosphate (15-methyl-hexadecanoyl, iso-C17) => CDP-1,2-diisoheptadecanoylglycerol (15-methyl-hexadecanoyl, iso-C17) + Diphosphate  (cytosol)
   Genes: g.239788.CDS.367

93. isoheptadecanoyl-CDPdiacylglycerolsn-glycerol-3-phosphate 3-phosphatidyltransferase, EC 2.7.8.5
   CDP-1,2-diisoheptadecanoylglycerol (15-methyl-hexadecanoyl, iso-C17) + Glycerol 3-phosphate => CMP + H+ + Phosphatidylglycerophosphate (15-methyl-hexadecanoyl, iso-C17)  (cytosol)
   Genes: g.239788.CDS.612

94. isoheptadecanoyl-Phosphatidylglycerophosphate phosphohydrolase, EC 3.1.3.27
   H2O + Phosphatidylglycerophosphate (15-methyl-hexadecanoyl, iso-C17) => Phosphatidylglycerol (15-methyl-hexadecanoyl, iso-C17) + phosphate  (cytosol)

95. isoheptadecanoyl-CDPdiacylglycerol-serine O-phosphatidyltransferase, EC 2.7.8.8
   CDP-1,2-diisoheptadecanoylglycerol (15-methyl-hexadecanoyl, iso-C17) + L-serine => CMP + H+ + Phosphatidylserine (15-methyl-hexadecanoyl, iso-C17)  (cytosol)

96. isoheptadecanoyl-phosphatidylserine decarboxylase, EC 4.1.1.65
   H+ + Phosphatidylserine (15-methyl-hexadecanoyl, iso-C17) => CO2 + Phosphatidylethanolamine (15-methyl-hexadecanoyl, iso-C17)  (cytosol)

97. isoheptadecanoyl-phosphatidic acid phosphatase, EC 3.1.3.4
   H2O + 1,2-diisoheptadecanoyl-sn-glycerol 3-phosphate (15-methyl-hexadecanoyl, iso-C17) => 1,2-Diisoheptadecanoyl-sn-glycerol + phosphate  (cytosol)

98. isoheptadecanoyl-Diacylglycerol kinase, EC 2.7.1.107
   1,2-Diisoheptadecanoyl-sn-glycerol + ATP => ADP + H+ + 1,2-diisoheptadecanoyl-sn-glycerol 3-phosphate (15-methyl-hexadecanoyl, iso-C17)  (cytosol)
   Genes: g.239788.CDS.2305

99. glycerol-3-phosphate cytidylyltransferase, EC 2.7.7.39
   CTP + Glycerol 3-phosphate + H+ => CDPglycerol + Diphosphate  (cytosol)
   Genes: g.239788.CDS.1696

100. Glycerol-3-Phosphate Dehydrogenase (NAD), EC 1.1.1.94
   Glycerol 3-phosphate + NAD+ <=> Dihydroxyacetone phosphate + H+ + NADH  (cytosol)
   Genes: g.239788.CDS.2796 or g.239788.CDS.2796

101. Alkaline Phosphatase, EC 3.1.3.1
   Dihydroxyacetone phosphate + H2O => glycerone + phosphate  (cytosol)
   Genes: g.239788.CDS.2837

102. glycerol-3-phosphate dehydrogenase (NADP), EC 1.1.1.94
   Glycerol 3-phosphate + NADP+ => Dihydroxyacetone phosphate + H+ + NADPH  (cytosol)
   Genes: g.239788.CDS.2796 or g.239788.CDS.2796

103. glycerol-3-phosphate dehydrogenase (ubiquinone-8), EC 1.1.99.5
   Glycerol 3-phosphate + Ubiquinone-8 => Dihydroxyacetone phosphate + Ubiquinol-8  (cytosol)
   Genes: g.239788.CDS.2718

104. glycerol-3-phosphate dehydrogenase (menaquinone-8), EC 1.1.99.5
   Glycerol 3-phosphate + Menaquinone 8 => Dihydroxyacetone phosphate + Menaquinol 8  (cytosol)
   Genes: g.239788.CDS.2718

105. glycerol-3-phosphate dehydrogenase (demethylmenaquinone-8), EC 1.1.99.5
   2-Demethylmenaquinone 8 + Glycerol 3-phosphate => 2-Demethylmenaquinol 8 + Dihydroxyacetone phosphate  (cytosol)
   Genes: g.239788.CDS.2718

106. glycerol 3 phosphate dehydrogenase FAD irreversible
   FAD + Glycerol 3-phosphate => Dihydroxyacetone phosphate + FADH2  (cytosol)
   Genes: g.239788.CDS.2718

107. Phosphatidylserine syntase (n-C18:0), EC 2.7.8.8
   CDP-1,2-dioctadecanoylglycerol + L-serine => CMP + H+ + phosphatidylserine (dioctadecanoyl, n-C18:0)  (cytosol)

108. Phosphatidylserine decarboxylase (n-C18:0), EC 4.1.1.65
   H+ + phosphatidylserine (dioctadecanoyl, n-C18:0) => CO2 + phosphatidylethanolamine (dioctadecanoyl, n-C18:0)  (cytosol)

109. anteisopentadecanoyl-UDP-glucosyltransferase (monoglucosyl)
   1,2-Dianteisopentadecanoyl-sn-glycerol + UDPglucose <=> H+ + Monoglucosyl-1,2 dianteisopentadecanoylglycerol + UDP  (cytosol)
   Genes: g.239788.CDS.2577

110. anteisopentadecanoyl-UDP-glucosyltransferase (diglucosyl)
   Monoglucosyl-1,2 dianteisopentadecanoylglycerol + UDPglucose <=> Diglucosyl-1,2 dianteisopentadecanoylglycerol + H+ + UDP  (cytosol)
   Genes: g.239788.CDS.2577

111. apolipoprotein N acyl transferase, EC 2.3.1.-
   Acetyl-CoA + H2O + 2,3,4,5-Tetrahydrodipicolinate <=> N Acetyl L 2 amino 6 oxopimelate + CoA  (cytosol)
   Genes: g.239788.CDS.454

112. diacylglycerol kinase (n-C12:0), EC 2.7.1.107
   1,2-Diacyl-sn-glycerol (didodecanoyl, n-C12:0) + ATP => ADP + H+ + 1,2-didodecanoyl-sn-glycerol 3-phosphate  (cytosol)
   Genes: g.239788.CDS.2305

113. diacylglycerol kinase (n-C14:0), EC 2.7.1.107
   1,2-Diacyl-sn-glycerol (ditetradecanoyl, n-C14:0) + ATP => ADP + H+ + 1,2-ditetradecanoyl-sn-glycerol 3-phosphate  (cytosol)
   Genes: g.239788.CDS.2305

114. diacylglycerol kinase (n-C14:1), EC 2.7.1.107
   1,2-Diacyl-sn-glycerol (ditetradec-7-enoyl, n-C14:1) + ATP => ADP + H+ + 1,2-ditetradec-7-enoyl-sn-glycerol 3-phosphate  (cytosol)
   Genes: g.239788.CDS.2305

115. diacylglycerol kinase (n-C16:0), EC 2.7.1.107
   1,2-Diacyl-sn-glycerol (dihexadecanoyl, n-C16:0) + ATP => ADP + H+ + 1,2-dihexadecanoyl-sn-glycerol 3-phosphate  (cytosol)
   Genes: g.239788.CDS.2305

116. diacylglycerol kinase (n-C16:1), EC 2.7.1.107
   1,2-Diacyl-sn-glycerol (dihexadec-9-enoyl, n-C16:1) + ATP => ADP + H+ + 1,2-dihexadec-9-enoyl-sn-glycerol 3-phosphate  (cytosol)
   Genes: g.239788.CDS.2305

117. diacylglycerol kinase (n-C18:0), EC 2.7.1.107
   1,2-Diacyl-sn-glycerol (dioctadecanoyl, n-C18:0) + ATP => ADP + H+ + 1,2-dioctadecanoyl-sn-glycerol 3-phosphate  (cytosol)
   Genes: g.239788.CDS.2305

118. diacylglycerol kinase (n-C18:1), EC 2.7.1.107
   1,2-Diacyl-sn-glycerol (dioctadec-11-enoyl, n-C18:1) + ATP => ADP + H+ + 1,2-dioctadec-11-enoyl-sn-glycerol 3-phosphate  (cytosol)
   Genes: g.239788.CDS.2305

119. Glycerophosphodiester Phosphodiesterase (Glycerophosphocholine), EC 3.1.4.2, 3.1.4.46
   sn-Glycero-3-phosphocholine + H2O => Choline + Glycerol 3-phosphate + H+  (cytosol)
   Genes: (g.239788.CDS.2633 or g.239788.CDS.2848) or g.239788.CDS.2099

120. anteisopentadecanoyl-Diacylglycerol kinase, EC 2.7.1.107
   1,2-Dianteisopentadecanoyl-sn-glycerol + ATP => ADP + H+ + 1,2-dianteisopentadecanoyl-sn-glycerol 3-phosphate (12-methyl-tetradecanoyl, anteiso-C15)  (cytosol)
   Genes: g.239788.CDS.2305

121. isohexadecanoyl-Diacylglycerol kinase, EC 2.7.1.107
   1,2-Diisohexadecanoyl-sn-glycerol + ATP => ADP + H+ + 1,2-diisohexadecanoyl-sn-glycerol 3-phosphate (14-methyl-pentadecanoyl, iso-C16)  (cytosol)
   Genes: g.239788.CDS.2305

122. isopentadecanoyl-Diacylglycerol kinase, EC 2.7.1.107
   1,2-Diisopentadecanoyl-sn-glycerol + ATP => ADP + H+ + 1,2-diisopentadecanoyl-sn-glycerol 3-phosphate (13-methyl-tetradecanoyl, iso-C15)  (cytosol)
   Genes: g.239788.CDS.2305

123. isotetradecanoyl-Diacylglycerol kinase, EC 2.7.1.107
   1,2-Diisotetradecanoyl-sn-glycerol + ATP => ADP + H+ + 1,2-diisotetradecanoyl-sn-glycerol 3-phosphate (12-methyl-tridecanoyl, iso-C14)  (cytosol)
   Genes: g.239788.CDS.2305

124. Lysophospholipase L1 (2-acylglycerophosphoethanolamine, n-C12:0), EC 3.1.1.5
   1-Acyl-sn-glycero-3-phosphoethanolamine (n-C12:0) + H2O => laurate + sn-Glycero-3-phosphoethanolamine + H+  (cytosol)
   Genes: g.239788.CDS.1693

125. Glycerophosphodiester phosphodiesterase (Glycerophosphoethanolamine), EC 3.1.4.46
   sn-Glycero-3-phosphoethanolamine + H2O => Ethanolamine + Glycerol 3-phosphate + H+  (cytosol)
   Genes: (g.239788.CDS.2633 or g.239788.CDS.2848) or g.239788.CDS.2099

126. Lysophospholipase L1 (2-acylglycerophosphoethanolamine, n-C14:0), EC 3.1.1.5
   1-Acyl-sn-glycero-3-phosphoethanolamine (n-C14:0) + H2O => sn-Glycero-3-phosphoethanolamine + H+ + tetradecanoate (n-C14:0)  (cytosol)
   Genes: g.239788.CDS.1693

127. Lysophospholipase L1 (2-acylglycerophosphoethanolamine, n-C14:1), EC 3.1.1.5
   1-Acyl-sn-glycero-3-phosphoethanolamine (n-C14:1) + H2O => sn-Glycero-3-phosphoethanolamine + H+ + tetradecenoate (n-C14:1)  (cytosol)
   Genes: g.239788.CDS.1693

128. Lysophospholipase L1 (2-acylglycerophosphoethanolamine, n-C16:0), EC 3.1.1.5
   1-Acyl-sn-glycero-3-phosphoethanolamine (n-C16:0) + H2O => sn-Glycero-3-phosphoethanolamine + H+ + Hexadecanoate (n-C16:0)  (cytosol)
   Genes: g.239788.CDS.1693

129. Lysophospholipase L1 (2-acylglycerophosphoethanolamine, n-C16:1), EC 3.1.1.5
   1-Acyl-sn-glycero-3-phosphoethanolamine (n-C16:1) + H2O => sn-Glycero-3-phosphoethanolamine + H+ + Hexadecenoate (n-C16:1)  (cytosol)
   Genes: g.239788.CDS.1693

130. Lysophospholipase L1 (2-acylglycerophosphoethanolamine, n-C18:0), EC 3.1.1.5
   1-Acyl-sn-glycero-3-phosphoethanolamine (n-C18:0) + H2O => sn-Glycero-3-phosphoethanolamine + H+ + octadecanoate (n-C18:0)  (cytosol)
   Genes: g.239788.CDS.1693

131. Lysophospholipase L1 (2-acylglycerophosphoethanolamine, n-C18:1), EC 3.1.1.5
   1-Acyl-sn-glycero-3-phosphoethanolamine (n-C18:1) + H2O => sn-Glycero-3-phosphoethanolamine + H+ + octadecenoate (n-C18:1)  (cytosol)
   Genes: g.239788.CDS.1693

132. Lysophospholipase L1 (2-acylglycerophosphoglycerol, n-C12:0), EC 3.1.1.5
   1-Acyl-sn-glycero-3-phosphoglycerol (n-C12:0) + H2O => laurate + Glycerophosphoglycerol + H+  (cytosol)
   Genes: g.239788.CDS.1693

133. Glycerophosphodiester phosphodiesterase (Glycerophosphoglycerol), EC 3.1.4.46
   Glycerophosphoglycerol + H2O => Glycerol 3-phosphate + Glycerol + H+  (cytosol)
   Genes: (g.239788.CDS.2848 or g.239788.CDS.2633) or g.239788.CDS.2099

134. Lysophospholipase L1 (2-acylglycerophosphoglycerol, n-C14:0), EC 3.1.1.5
   1-Acyl-sn-glycero-3-phosphoglycerol (n-C14:0) + H2O => Glycerophosphoglycerol + H+ + tetradecanoate (n-C14:0)  (cytosol)
   Genes: g.239788.CDS.1693

135. Lysophospholipase L1 (2-acylglycerophosphoglycerol, n-C14:1), EC 3.1.1.5
   1-Acyl-sn-glycero-3-phosphoglycerol (n-C14:1) + H2O => Glycerophosphoglycerol + H+ + tetradecenoate (n-C14:1)  (cytosol)
   Genes: g.239788.CDS.1693

136. Lysophospholipase L1 (2-acylglycerophosphoglycerol, n-C16:0), EC 3.1.1.5
   1-Acyl-sn-glycero-3-phosphoglycerol (n-C16:0) + H2O => Glycerophosphoglycerol + H+ + Hexadecanoate (n-C16:0)  (cytosol)
   Genes: g.239788.CDS.1693

137. Lysophospholipase L1 (2-acylglycerophosphoglycerol, n-C16:1), EC 3.1.1.5
   1-Acyl-sn-glycero-3-phosphoglycerol (n-C16:1) + H2O => Glycerophosphoglycerol + H+ + Hexadecenoate (n-C16:1)  (cytosol)
   Genes: g.239788.CDS.1693

138. Lysophospholipase L1 (2-acylglycerophosphoglycerol, n-C18:0), EC 3.1.1.5
   1-Acyl-sn-glycero-3-phosphoglycerol (n-C18:0) + H2O => Glycerophosphoglycerol + H+ + octadecanoate (n-C18:0)  (cytosol)
   Genes: g.239788.CDS.1693

139. Lysophospholipase L1 (2-acylglycerophosphoglycerol, n-C18:1), EC 3.1.1.5
   1-Acyl-sn-glycero-3-phosphoglycerol (n-C18:1) + H2O => Glycerophosphoglycerol + H+ + octadecenoate (n-C18:1)  (cytosol)
   Genes: g.239788.CDS.1693

140. Lysophospholipase L2 (2-acylglycerophosphotidate, n-C12:0), EC 3.1.1.5
   2-dodecanoyl-sn-glycerol 3-phosphate + H2O => laurate + Glycerol 3-phosphate + 2 H+  (cytosol)
   Genes: g.239788.CDS.1693

141. Lysophospholipase L2 (2-acylglycerophosphotidate, n-C14:0), EC 3.1.1.5
   2-tetradecanoyl-sn-glycerol 3-phosphate + H2O => Glycerol 3-phosphate + 2 H+ + tetradecanoate (n-C14:0)  (cytosol)
   Genes: g.239788.CDS.1693

142. Lysophospholipase L2 (2-acylglycerophosphotidate, n-C14:1), EC 3.1.1.5
   2-tetradec-7-enoyl-sn-glycerol 3-phosphate + H2O => Glycerol 3-phosphate + 2 H+ + tetradecenoate (n-C14:1)  (cytosol)
   Genes: g.239788.CDS.1693

143. Lysophospholipase L2 (2-acylglycerophosphotidate, n-C16:0), EC 3.1.1.5
   2-hexadecanoyl-sn-glycerol 3-phosphate + H2O => Glycerol 3-phosphate + 2 H+ + Hexadecanoate (n-C16:0)  (cytosol)
   Genes: g.239788.CDS.1693

144. Lysophospholipase L2 (2-acylglycerophosphotidate, n-C16:1), EC 3.1.1.5
   2-hexadec-9-enoyl-sn-glycerol 3-phosphate + H2O => Glycerol 3-phosphate + 2 H+ + Hexadecenoate (n-C16:1)  (cytosol)
   Genes: g.239788.CDS.1693

145. Lysophospholipase L2 (2-acylglycerophosphotidate, n-C18:0), EC 3.1.1.5
   2-octadecanoyl-sn-glycerol 3-phosphate + H2O => Glycerol 3-phosphate + 2 H+ + octadecanoate (n-C18:0)  (cytosol)
   Genes: g.239788.CDS.1693

146. Lysophospholipase L2 (2-acylglycerophosphotidate, n-C18:1), EC 3.1.1.5
   2-octadec-11-enoyl-sn-glycerol 3-phosphate + H2O => Glycerol 3-phosphate + 2 H+ + octadecenoate (n-C18:1)  (cytosol)
   Genes: g.239788.CDS.1693

147. Lysophospholipase L2 (2-acylglycerophosphoethanolamine, n-C12:0), EC 3.1.1.5
   2-Acyl-sn-glycero-3-phosphoethanolamine (n-C12:0) + H2O => laurate + sn-Glycero-3-phosphoethanolamine + H+  (cytosol)
   Genes: g.239788.CDS.1693

148. Lysophospholipase L2 (2-acylglycerophosphoethanolamine, n-C14:0), EC 3.1.1.5
   2-Acyl-sn-glycero-3-phosphoethanolamine (n-C14:0) + H2O => sn-Glycero-3-phosphoethanolamine + H+ + tetradecanoate (n-C14:0)  (cytosol)
   Genes: g.239788.CDS.1693

149. Lysophospholipase L2 (2-acylglycerophosphoethanolamine, n-C14:1), EC 3.1.1.5
   2-Acyl-sn-glycero-3-phosphoethanolamine (n-C14:1) + H2O => sn-Glycero-3-phosphoethanolamine + H+ + tetradecenoate (n-C14:1)  (cytosol)
   Genes: g.239788.CDS.1693

150. Lysophospholipase L2 (2-acylglycerophosphoethanolamine, n-C16:0), EC 3.1.1.5
   2-Acyl-sn-glycero-3-phosphoethanolamine (n-C16:0) + H2O => sn-Glycero-3-phosphoethanolamine + H+ + Hexadecanoate (n-C16:0)  (cytosol)
   Genes: g.239788.CDS.1693

151. Lysophospholipase L2 (2-acylglycerophosphoethanolamine, n-C16:1), EC 3.1.1.5
   2-Acyl-sn-glycero-3-phosphoethanolamine (n-C16:1) + H2O => sn-Glycero-3-phosphoethanolamine + H+ + Hexadecenoate (n-C16:1)  (cytosol)
   Genes: g.239788.CDS.1693

152. Lysophospholipase L2 (2-acylglycerophosphoethanolamine, n-C18:0), EC 3.1.1.5
   2-Acyl-sn-glycero-3-phosphoethanolamine (n-C18:0) + H2O => sn-Glycero-3-phosphoethanolamine + H+ + octadecanoate (n-C18:0)  (cytosol)
   Genes: g.239788.CDS.1693

153. Lysophospholipase L2 (2-acylglycerophosphoethanolamine, n-C18:1), EC 3.1.1.5
   2-Acyl-sn-glycero-3-phosphoethanolamine (n-C18:1) + H2O => sn-Glycero-3-phosphoethanolamine + H+ + octadecenoate (n-C18:1)  (cytosol)
   Genes: g.239788.CDS.1693

154. Lysophospholipase L2 (2-acylglycerophosphoglycerol, n-C12:0), EC 3.1.1.5
   2-Acyl-sn-glycero-3-phosphoglycerol (n-C12:0) + H2O => laurate + Glycerophosphoglycerol + H+  (cytosol)
   Genes: g.239788.CDS.1693

155. Lysophospholipase L2 (2-acylglycerophosphoglycerol, n-C14:0), EC 3.1.1.5
   2-Acyl-sn-glycero-3-phosphoglycerol (n-C14:0) + H2O => Glycerophosphoglycerol + H+ + tetradecanoate (n-C14:0)  (cytosol)
   Genes: g.239788.CDS.1693

156. Lysophospholipase L2 (2-acylglycerophosphoglycerol, n-C14:1), EC 3.1.1.5
   2-Acyl-sn-glycero-3-phosphoglycerol (n-C14:1) + H2O => Glycerophosphoglycerol + H+ + tetradecenoate (n-C14:1)  (cytosol)
   Genes: g.239788.CDS.1693

157. Lysophospholipase L2 (2-acylglycerophosphoglycerol, n-C16:0), EC 3.1.1.5
   2-Acyl-sn-glycero-3-phosphoglycerol (n-C16:0) + H2O => Glycerophosphoglycerol + H+ + Hexadecanoate (n-C16:0)  (cytosol)
   Genes: g.239788.CDS.1693

158. Lysophospholipase L2 (2-acylglycerophosphoglycerol, n-C16:1), EC 3.1.1.5
   2-Acyl-sn-glycero-3-phosphoglycerol (n-C16:1) + H2O => Glycerophosphoglycerol + H+ + Hexadecenoate (n-C16:1)  (cytosol)
   Genes: g.239788.CDS.1693

159. Lysophospholipase L2 (2-acylglycerophosphoglycerol, n-C18:0), EC 3.1.1.5
   2-Acyl-sn-glycero-3-phosphoglycerol (n-C18:0) + H2O => Glycerophosphoglycerol + H+ + octadecanoate (n-C18:0)  (cytosol)
   Genes: g.239788.CDS.1693

160. Lysophospholipase L2 (2-acylglycerophosphoglycerol, n-C18:1), EC 3.1.1.5
   2-Acyl-sn-glycero-3-phosphoglycerol (n-C18:1) + H2O => Glycerophosphoglycerol + H+ + octadecenoate (n-C18:1)  (cytosol)
   Genes: g.239788.CDS.1693

161. Phosphoethanolamine Cytidyltransferase, EC 2.7.7.14
   CTP + O-phosphonatoethanaminium(1-) + H+ => CDP-ethanolamine(1-) + Diphosphate  (cytosol)
   Genes: g.239788.CDS.2291

Subsystem: Glycerophospholipid metabolism